# Protein modification > phosphorylation > CMGC protein kinase superfamily

Organism: Panicum hallii
Source: MapMan bin assignment (PLAZA 5.0)

Protein modification > phosphorylation > CMGC protein kinase superfamily > CDK protein kinase families (25):
Pahal.1G018200, Pahal.1G270100, Pahal.1G295500, Pahal.2G435700, Pahal.2G486400, Pahal.3G010600, Pahal.3G056800, Pahal.3G293000, Pahal.3G295400, Pahal.3G474000, Pahal.4G037400, Pahal.4G206200, Pahal.5G013400, Pahal.5G034800, Pahal.5G350400, Pahal.5G512600, Pahal.6G010500, Pahal.6G225600, Pahal.6G263000, Pahal.7G199000, Pahal.8G011400, Pahal.8G070300, Pahal.9G366100, Pahal.9G466900, Pahal.9G630400

Protein modification > phosphorylation > CMGC protein kinase superfamily > protein kinase (CLK/LAMMER) (4):
Pahal.1G291700, Pahal.2G127700, Pahal.5G098200, Pahal.5G261700

Protein modification > phosphorylation > CMGC protein kinase superfamily > protein kinase (DYRK) (7):
Pahal.9G118300 Pahal.7G279700 Pahal.5G103000 Pahal.3G518200 Pahal.9G110600 Pahal.3G246000 Pahal.1G362000

Protein modification > phosphorylation > CMGC protein kinase superfamily > protein kinase (GSK) (8):
- Pahal.1G101300
- Pahal.3G107700
- Pahal.4G117400
- Pahal.5G399700
- Pahal.5G432000
- Pahal.5G515300
- Pahal.9G015900
- Pahal.9G412200

Protein modification > phosphorylation > CMGC protein kinase superfamily > protein kinase (SRPK) (3):
Pahal.2G359000, Pahal.2G370000, Pahal.9G088400

Protein modification > phosphorylation > CMGC protein kinase superfamily > protein kinase (MAPK) (15):
- Pahal.4G020600
- Pahal.6G038900
- Pahal.9G505700
- Pahal.3G178900
- Pahal.4G026600
- Pahal.3G114800
- Pahal.5G216200
- Pahal.5G229400
- Pahal.3G165100
- Pahal.3G169700
- Pahal.5G235000
- Pahal.4G321800
- Pahal.9G404400
- Pahal.1G034700
- Pahal.1G028000

Protein modification > phosphorylation > CMGC protein kinase superfamily > protein kinase (RCK) (3):
Pahal.9G012300, Pahal.4G348000, Pahal.1G361000

Protein modification > phosphorylation > CMGC protein kinase superfamily > protein kinase (STN) (2):
Pahal.3G192900 Pahal.3G238900

Protein modification > phosphorylation > CMGC protein kinase superfamily > CK-II protein kinase heterodimer (5):
- Pahal.9G380700
- Pahal.9G076900
- Pahal.2G008100
- Pahal.9G077700
- Pahal.2G380400

Identifier: 18.4.3
Parent bin: Protein modification > phosphorylation
Child terms with annotated genes: Protein modification > phosphorylation > CMGC protein kinase superfamily > CDK protein kinase families (25); Protein modification > phosphorylation > CMGC protein kinase superfamily > protein kinase (CLK/LAMMER) (4); Protein modification > phosphorylation > CMGC protein kinase superfamily > protein kinase (DYRK) (7); Protein modification > phosphorylation > CMGC protein kinase superfamily > protein kinase (GSK) (8); Protein modification > phosphorylation > CMGC protein kinase superfamily > protein kinase (SRPK) (3); Protein modification > phosphorylation > CMGC protein kinase superfamily > protein kinase (MAPK) (15); Protein modification > phosphorylation > CMGC protein kinase superfamily > protein kinase (RCK) (3); Protein modification > phosphorylation > CMGC protein kinase superfamily > protein kinase (STN) (2); Protein modification > phosphorylation > CMGC protein kinase superfamily > CK-II protein kinase heterodimer (5)
